N-acetylmuramate degradation in Paenibacillus agaridevorans

Class: Amino-sugar metabolism. Proteins placed by automatic annotation (unreviewed entries).

Member: N-acetylmuramic acid 6-phosphate etherase (EC 4.2.1.126). Genes: murQ (PAT3040_00928, A0A2R5ERK1), murQ (PAT3040_04862, A0A2R5F2U1)
  N-acetyl-D-muramate 6-phosphate + H2O = N-acetyl-D-glucosamine 6-phosphate + (R)-lactate [RHEA:26410]
